# DNA damage response > base excision repair (BER) > apurinic/apyrimidinic (AP) endonuclease activities > AP-endonuclease (APE2)

Organism: Solanum lycopersicum
Source: MapMan bin assignment (MapMan store resource 539)

Genes assigned to this bin (1):
- LOC101246406 (DNA-(apurinic or apyrimidinic site) endonuclease 2)

Identifier: 14.5.10.2
Parent bin: DNA damage response > base excision repair (BER) > apurinic/apyrimidinic (AP) endonuclease activities
